One subsystem of AGORA2 Rahnella aquatilis CIP 78 65 ATCC 33071, a genome-scale metabolic model of Rahnella aquatilis CIP 78 65 ATCC 33071, version 2.01: 399 reactions (part 2 of 2).

- Glycerol [extracellular space] <=> Glycerol [periplasm]. Glycerol diffusion extracellular to periplasm, no gene assigned.
- Glycerol [cytosol] <=> Glycerol [periplasm]. Glycerol Transport via Channel, periplasmatic, no gene assigned.
- Glycyl-L-glutamine [extracellular space] <=> Glycyl-L-glutamine [periplasm]. Glycyl-L-glutamine diffusion extracellular to periplasm, no gene assigned.
- ATP [cytosol] + Glycyl-L-glutamine [periplasm] + H2O [cytosol] => ADP [cytosol] + Glycyl-L-glutamine [cytosol] + H+ [cytosol] + phosphate [cytosol]. Glycyl-L-glutamine transport via ABC system, periplasmatic, no gene assigned.
- Glycyl-L-glutamate [extracellular space] <=> Glycyl-L-glutamate [periplasm]. Glycyl-L-glutamate diffusion extracellular to periplasm, no gene assigned.
- ATP [cytosol] + Glycyl-L-glutamate [periplasm] + H2O [cytosol] => ADP [cytosol] + Glycyl-L-glutamate [cytosol] + H+ [cytosol] + phosphate [cytosol]. Glycyl-L-glutamate transport via ABC system, periplasmatic, no gene assigned.
- Glycylleucine [extracellular space] <=> Glycylleucine [periplasm]. Glycylleucine diffusion extracellular to periplasm, no gene assigned.
- Glycylleucine [periplasm] + H+ [periplasm] => Glycylleucine [cytosol] + H+ [cytosol]. Transport of Glycylleucine by the Apical Pept1 Amino Acid Transporters, periplasmatic, no gene assigned.
- Glycyl-L-methionine [extracellular space] <=> Glycyl-L-methionine [periplasm]. Glycyl-L-methionine diffusion extracellular to periplasm, no gene assigned.
- ATP [cytosol] + Glycyl-L-methionine [periplasm] + H2O [cytosol] => ADP [cytosol] + Glycyl-L-methionine [cytosol] + H+ [cytosol] + phosphate [cytosol]. Glycyl-L-methionine transport via ABC system, periplasmatic, no gene assigned.
- Glycylphenylalanine [extracellular space] <=> Glycylphenylalanine [periplasm]. Glycylphenylalanine diffusion extracellular to periplasm, no gene assigned.
- ATP [cytosol] + Glycylphenylalanine [periplasm] + H2O [cytosol] => ADP [cytosol] + Glycylphenylalanine [cytosol] + H+ [cytosol] + phosphate [cytosol]. Glycyl-L-phenylalanine transport via ABC system, periplasmatic, no gene assigned.
- Glycylproline [extracellular space] <=> Glycylproline [periplasm]. Glycylproline diffusion extracellular to periplasm, no gene assigned.
- ATP [cytosol] + Glycylproline [periplasm] + H2O [cytosol] => ADP [cytosol] + Glycylproline [cytosol] + H+ [cytosol] + phosphate [cytosol]. Glycyl-L-proline transport via ABC system, periplasmatic, no gene assigned.
- Glycyl-L-tyrosine [extracellular space] <=> Glycyl-L-tyrosine [periplasm]. Glycyl-L-tyrosine diffusion extracellular to periplasm, no gene assigned.
- ATP [cytosol] + Glycyl-L-tyrosine [periplasm] + H2O [cytosol] => ADP [cytosol] + Glycyl-L-tyrosine [cytosol] + H+ [cytosol] + phosphate [cytosol]. Glycyl-L-tyrosine transport via ABC system, periplasmatic, no gene assigned.
- Glycine [extracellular space] <=> Glycine [periplasm]. Glycine diffusion extracellular to periplasm, no gene assigned.
- Glycine [periplasm] + H+ [periplasm] <=> Glycine [cytosol] + H+ [cytosol]. Glycine Reversible Transport via Proton Symport, periplasmatic, no gene assigned.
- H2O [extracellular space] <=> H2O [periplasm]. Water diffusion extracellular to periplasm, no gene assigned.
- H2O [periplasm] <=> H2O [cytosol]. H2O Transport via Diffusion, periplasmatic, no gene assigned.
- Hexadecanoate (n-C16:0) [extracellular space] <=> Hexadecanoate (n-C16:0) [periplasm]. Hexadecanoate (n-C16:0) diffusion extracellular to periplasm, no gene assigned.
- H+ [periplasm] + Hexadecanoate (n-C16:0) [periplasm] => H+ [cytosol] + Hexadecanoate (n-C16:0) [cytosol]. Hexadecanoate transport via proton symport, periplasmatic, no gene assigned.
- hexanesulfonate [extracellular space] <=> hexanesulfonate [periplasm]. hexanesulfonate diffusion extracellular to periplasm, no gene assigned.
- ATP [cytosol] + H2O [cytosol] + hexanesulfonate [periplasm] => ADP [cytosol] + H+ [cytosol] + hexanesulfonate [cytosol] + phosphate [cytosol]. hexanesulfonate transport via ABC system, periplasmatic, no gene assigned.
- ATP [cytosol] + H2O [cytosol] + Hg2+ [cytosol] => ADP [cytosol] + H+ [cytosol] + Hg2+ [periplasm] + phosphate [cytosol]. Mercury (Hg+2) ABC transporter, periplasmatic, no gene assigned.
- Hg2+ [extracellular space] <=> Hg2+ [periplasm]. Hg2+ diffusion extracellular to periplasm, no gene assigned.
- L-histidine [extracellular space] <=> L-histidine [periplasm]. L-histidine diffusion extracellular to periplasm, no gene assigned.
- ATP [cytosol] + H2O [cytosol] + L-histidine [periplasm] => ADP [cytosol] + H+ [cytosol] + L-histidine [cytosol] + phosphate [cytosol]. L-histidine transport via ABC system, periplasmatic (EC 3.6.3.21), no gene assigned.
- Hypoxanthine [extracellular space] <=> Hypoxanthine [periplasm]. Hypoxanthine diffusion extracellular to periplasm, no gene assigned.
- Hypoxanthine [periplasm] => Hypoxanthine [cytosol]. Hypoxanthine transport irreversible, periplasmatic, no gene assigned.
- H+ [extracellular space] <=> H+ [periplasm]. proton diffusion extracellular to periplasm, no gene assigned.
- L-isoleucine [extracellular space] <=> L-isoleucine [periplasm]. L-isoleucine diffusion extracellular to periplasm, no gene assigned.
- ATP [cytosol] + H2O [cytosol] + L-isoleucine [periplasm] => ADP [cytosol] + H+ [cytosol] + L-isoleucine [cytosol] + phosphate [cytosol]. L-isoleucine transport via ABC system, periplasmatic, no gene assigned.
- H+ [periplasm] + L-isoleucine [periplasm] <=> H+ [cytosol] + L-isoleucine [cytosol]. L-isoleucine reversible transport via proton symport, periplasmatic, no gene assigned.
- myo-inositol [extracellular space] <=> myo-inositol [periplasm]. myo-inositol diffusion extracellular to periplasm, no gene assigned.
- H+ [periplasm] + myo-inositol [periplasm] <=> H+ [cytosol] + myo-inositol [cytosol]. Transport of Inositol via Proton Symport, periplasmatic, no gene assigned.
- Inosine [extracellular space] <=> Inosine [periplasm]. Inosine diffusion extracellular to periplasm, no gene assigned.
- H+ [periplasm] + Inosine [periplasm] <=> H+ [cytosol] + Inosine [cytosol]. Inosine Transport in via Proton Symport, Reversible, periplasmatic, no gene assigned.
- Isethionic acid [extracellular space] <=> Isethionic acid [periplasm]. Isethionic acid diffusion extracellular to periplasm, no gene assigned.
- ATP [cytosol] + H2O [cytosol] + Isethionic acid [periplasm] => ADP [cytosol] + H+ [cytosol] + Isethionic acid [cytosol] + phosphate [cytosol]. isethionate transport via ABC system, periplasmatic, no gene assigned.
- Lactulose [extracellular space] <=> Lactulose [periplasm]. Lactulose diffusion extracellular to periplasm, no gene assigned.
- H+ [periplasm] + Lactulose [periplasm] <=> H+ [cytosol] + Lactulose [cytosol]. Lactulose transport via proton symport, periplasmatic, no gene assigned.
- D-lactate [extracellular space] <=> D-lactate [periplasm]. D-lactate diffusion extracellular to periplasm, no gene assigned.
- H+ [periplasm] + D-lactate [periplasm] <=> H+ [cytosol] + D-lactate [cytosol]. D-Lactate Transport via Proton Symport, periplasmatic, no gene assigned.
- L-lactate [extracellular space] <=> L-lactate [periplasm]. L-lactate diffusion extracellular to periplasm, no gene assigned.
- H+ [periplasm] + L-lactate [periplasm] <=> H+ [cytosol] + L-lactate [cytosol]. L-Lactate Reversible Transport via Proton Symport, periplasmatic, no gene assigned.
- Lactose [extracellular space] <=> Lactose [periplasm]. Lactose diffusion extracellular to periplasm, no gene assigned.
- H+ [periplasm] + Lactose [periplasm] <=> H+ [cytosol] + Lactose [cytosol]. Lactose transport via proton symport, periplasmatic, no gene assigned.
- L-cysteate(1-) [extracellular space] <=> L-cysteate(1-) [periplasm]. L-cysteate(1-) diffusion extracellular to periplasm, no gene assigned.
- L-cysteate(1-) [periplasm] + ATP [cytosol] + H2O [cytosol] => L-cysteate(1-) [cytosol] + ADP [cytosol] + H+ [cytosol] + phosphate [cytosol]. L-cysteate transport via ABC system, periplasmatic, no gene assigned.
- L-leucine [extracellular space] <=> L-leucine [periplasm]. L-leucine diffusion extracellular to periplasm, no gene assigned.
- ATP [cytosol] + H2O [cytosol] + L-leucine [periplasm] => ADP [cytosol] + H+ [cytosol] + L-leucine [cytosol] + phosphate [cytosol]. L-leucine transport via ABC system, periplasmatic, no gene assigned.
- H+ [periplasm] + L-leucine [periplasm] <=> H+ [cytosol] + L-leucine [cytosol]. L-leucine reversible transport via proton symport, periplasmatic, no gene assigned.
- L-lysine [extracellular space] <=> L-lysine [periplasm]. L-lysine diffusion extracellular to periplasm, no gene assigned.
- ATP [cytosol] + H2O [cytosol] + L-lysine [periplasm] => ADP [cytosol] + H+ [cytosol] + L-lysine [cytosol] + phosphate [cytosol]. L-lysine transport via ABC system, periplasmatic (EC 3.6.3.21), no gene assigned.
- H+ [periplasm] + L-lysine [periplasm] <=> H+ [cytosol] + L-lysine [cytosol]. L-lysine reversible transport via proton symport, periplasmatic, no gene assigned.
- H+ [periplasm] + L-lysine [cytosol] => H+ [cytosol] + L-lysine [periplasm]. L-lysine transport out via proton antiport (cytoplasm to extracellular), periplasmatic, no gene assigned.
- Maltohexaose [extracellular space] <=> Maltohexaose [periplasm]. Maltohexaose diffusion extracellular to periplasm, no gene assigned.
- ATP [cytosol] + H2O [cytosol] + Maltohexaose [periplasm] => ADP [cytosol] + H+ [cytosol] + Maltohexaose [cytosol] + phosphate [cytosol]. maltohexaose transport via ABC system, periplasmatic, no gene assigned.
- maltotriose [extracellular space] <=> maltotriose [periplasm]. maltotriose diffusion extracellular to periplasm, no gene assigned.
- ATP [cytosol] + H2O [cytosol] + maltotriose [periplasm] => ADP [cytosol] + H+ [cytosol] + maltotriose [cytosol] + phosphate [cytosol]. Maltotriose transport via ABC system, periplasmatic (EC 3.6.3), no gene assigned.
- Maltose [extracellular space] <=> Maltose [periplasm]. Maltose diffusion extracellular to periplasm, no gene assigned.
- ATP [cytosol] + H2O [cytosol] + Maltose [periplasm] => ADP [cytosol] + H+ [cytosol] + Maltose [cytosol] + phosphate [cytosol]. maltose transport via ABC system, periplasmatic (EC 3.6.3.19), no gene assigned.
- Maltose [periplasm] + Phosphoenolpyruvate [cytosol] => Maltose 6-phosphate [cytosol] + Pyruvate [cytosol]. maltose transport via PEP:Pyr PTS, periplasmatic, no gene assigned.
- L-malate [extracellular space] <=> L-malate [periplasm]. (S)-malate(2-) diffusion extracellular to periplasm, no gene assigned.
- L-malate [periplasm] + Sodium [periplasm] <=> L-malate [cytosol] + Sodium [cytosol]. na1[c]/malate symporter, periplasmatic, no gene assigned.
- H+ [periplasm] + L-malate [periplasm] <=> H+ [cytosol] + L-malate [cytosol]. L-malate reversible transport via proton symport, periplasmatic, no gene assigned.
- 2 H+ [periplasm] + L-malate [periplasm] => 2 H+ [cytosol] + L-malate [cytosol]. Malate transport via proton symport (2 H), periplasmatic, no gene assigned.
- mannotriose (beta-1,4) [extracellular space] <=> mannotriose (beta-1,4) [periplasm]. mannotriose (beta-1,4) diffusion extracellular to periplasm, no gene assigned.
- ATP [cytosol] + H2O [cytosol] + mannotriose (beta-1,4) [periplasm] => ADP [cytosol] + H+ [cytosol] + mannotriose (beta-1,4) [cytosol] + phosphate [cytosol]. mannotriose transport via ABC transporter, periplasmatic, no gene assigned.
- D-Mannose [extracellular space] <=> D-Mannose [periplasm]. D-Mannose diffusion extracellular to periplasm, no gene assigned.
- ATP [cytosol] + H2O [cytosol] + D-Mannose [periplasm] => ADP [cytosol] + H+ [cytosol] + D-Mannose [cytosol] + phosphate [cytosol]. mannose transport via ABC transporter, periplasmatic, no gene assigned.
- D-Mannose [periplasm] + Phosphoenolpyruvate [cytosol] => D-Mannose 6-phosphate [cytosol] + Pyruvate [cytosol]. D-mannose transport via PEP:Pyr PTS, periplasmatic, no gene assigned.
- Melibiose [extracellular space] <=> Melibiose [periplasm]. Melibiose diffusion extracellular to periplasm, no gene assigned.
- ATP [cytosol] + H2O [cytosol] + Melibiose [periplasm] => ADP [cytosol] + H+ [cytosol] + Melibiose [cytosol] + phosphate [cytosol]. melibiose transport via ABC system (import), periplasmatic, no gene assigned.
- L-methionyl-L-alanine [extracellular space] <=> L-methionyl-L-alanine [periplasm]. L-methionyl-L-alanine diffusion extracellular to periplasm, no gene assigned.
- ATP [cytosol] + H2O [cytosol] + L-methionyl-L-alanine [periplasm] => ADP [cytosol] + H+ [cytosol] + L-methionyl-L-alanine [cytosol] + phosphate [cytosol]. L-methionyl-L-alanine transport via ABC system, periplasmatic, no gene assigned.
- L-methionine-R-sulfoxide [extracellular space] <=> L-methionine-R-sulfoxide [periplasm]. L-methionine-R-sulfoxide diffusion extracellular to periplasm, no gene assigned.
- ATP [cytosol] + H2O [cytosol] + L-methionine-R-sulfoxide [periplasm] => ADP [cytosol] + H+ [cytosol] + L-methionine-R-sulfoxide [cytosol] + phosphate [cytosol]. L-methionine R-oxide transport via ABC system, periplasmatic, no gene assigned.
- L-Methionine Sulfoxide [extracellular space] <=> L-Methionine Sulfoxide [periplasm]. L-Methionine Sulfoxide diffusion extracellular to periplasm, no gene assigned.
- ATP [cytosol] + H2O [cytosol] + L-Methionine Sulfoxide [periplasm] => ADP [cytosol] + H+ [cytosol] + L-Methionine Sulfoxide [cytosol] + phosphate [cytosol]. L-methionine S-oxide transport via ABC system, periplasmatic, no gene assigned.
- D-Methionine [extracellular space] <=> D-Methionine [periplasm]. D-Methionine diffusion extracellular to periplasm, no gene assigned.
- ATP [cytosol] + H2O [cytosol] + D-Methionine [periplasm] => ADP [cytosol] + H+ [cytosol] + D-Methionine [cytosol] + phosphate [cytosol]. D-methionine transport via ABC system, periplasmatic, no gene assigned.
- L-methionine [extracellular space] <=> L-methionine [periplasm]. L-methionine diffusion extracellular to periplasm, no gene assigned.
- ATP [cytosol] + H2O [cytosol] + L-methionine [periplasm] => ADP [cytosol] + H+ [cytosol] + L-methionine [cytosol] + phosphate [cytosol]. L-methionine transport via ABC system, periplasmatic, no gene assigned.
- magnesium [extracellular space] <=> magnesium [periplasm]. magnesium diffusion extracellular to periplasm, no gene assigned.
- ATP [cytosol] + H2O [cytosol] + magnesium [periplasm] => ADP [cytosol] + H+ [cytosol] + magnesium [cytosol] + phosphate [cytosol]. magnesium transport via ABC system, periplasmatic, no gene assigned.
- magnesium [cytosol] <=> magnesium [periplasm]. magnesium transport in/out via permease (no H+), periplasmatic, no gene assigned.
- Mn2+ [extracellular space] <=> Mn2+ [periplasm]. Mn2+ diffusion extracellular to periplasm, no gene assigned.
- ATP [cytosol] + H2O [cytosol] + Mn2+ [periplasm] => ADP [cytosol] + H+ [cytosol] + Mn2+ [cytosol] + phosphate [cytosol]. manganese transport via ABC system, periplasmatic, no gene assigned.
- H+ [periplasm] + Mn2+ [periplasm] => H+ [cytosol] + Mn2+ [cytosol]. manganese transport in via proton symport, periplasmatic, no gene assigned.
- D-Mannitol [extracellular space] <=> D-Mannitol [periplasm]. D-Mannitol diffusion extracellular to periplasm, no gene assigned.
- D-Mannitol [periplasm] + Phosphoenolpyruvate [cytosol] => D-Mannitol 1-phosphate [cytosol] + Pyruvate [cytosol]. mannitol transport via PEP:Pyr PTS, periplasmatic, no gene assigned.
- 3-(n-Morpholino)Propanesulfonic Acid [extracellular space] <=> 3-(n-Morpholino)Propanesulfonic Acid [periplasm]. 3-(n-Morpholino)Propanesulfonic Acid diffusion extracellular to periplasm, no gene assigned.
- ATP [cytosol] + H2O [cytosol] + 3-(n-Morpholino)Propanesulfonic Acid [periplasm] => ADP [cytosol] + H+ [cytosol] + 3-(n-Morpholino)Propanesulfonic Acid [cytosol] + phosphate [cytosol]. MOPS transport via ABC system, periplasmatic, no gene assigned.
- methanesulfonate [extracellular space] <=> methanesulfonate [periplasm]. methanesulfonate diffusion extracellular to periplasm, no gene assigned.
- ATP [cytosol] + H2O [cytosol] + methanesulfonate [periplasm] => ADP [cytosol] + H+ [cytosol] + methanesulfonate [cytosol] + phosphate [cytosol]. methanesulfonate transport via ABC system (periplasm), periplasmatic, no gene assigned.
- Sodium [extracellular space] <=> Sodium [periplasm]. Sodium diffusion extracellular to periplasm, no gene assigned.
- H+ [periplasm] + Sodium [cytosol] => H+ [cytosol] + Sodium [periplasm]. sodium transport out via proton antiport, periplasmatic, no gene assigned.
- Nitrosochloramphenicol [extracellular space] <=> Nitrosochloramphenicol [periplasm]. Nitrosochloramphenicol diffusion extracellular to periplasm, no gene assigned.
- Nitrosochloramphenicol [periplasm] <=> Nitrosochloramphenicol [cytosol]. Nitrosochloramphenicol transport, reversible, hypothetical reaction, periplasmatic, no gene assigned.
- Ammonium [periplasm] <=> Ammonium [cytosol]. Transport of Ammonium ion, periplasmatic, no gene assigned.
- Ammonium [extracellular space] <=> Ammonium [periplasm]. Ammonium diffusion extracellular to periplasm, no gene assigned.
- nickel [extracellular space] <=> nickel [periplasm]. nickel diffusion extracellular to periplasm, no gene assigned.
- ATP [cytosol] + H2O [cytosol] + nickel [periplasm] => ADP [cytosol] + H+ [cytosol] + nickel [cytosol] + phosphate [cytosol]. nickel transport via ABC system, periplasmatic, no gene assigned.
- NMN [extracellular space] <=> NMN [periplasm]. NMN diffusion extracellular to periplasm, no gene assigned.
- NMN [periplasm] => NMN [cytosol]. NMN permease, periplasmatic, no gene assigned.
- Nitrite [extracellular space] <=> Nitrite [periplasm]. Nitrite diffusion extracellular to periplasm, no gene assigned.
- H+ [periplasm] + Nitrite [periplasm] <=> H+ [cytosol] + Nitrite [cytosol]. nitrite transport in via proton symport, reversible, periplasmatic, no gene assigned.
- Nitrate [extracellular space] <=> Nitrate [periplasm]. Nitrate diffusion extracellular to periplasm, no gene assigned.
- H+ [periplasm] + Nitrate [periplasm] => H+ [cytosol] + Nitrate [cytosol]. nitrate transport in via proton symport, periplasmatic, no gene assigned.
- Nitrazepam, Benzalin, Neozepam [extracellular space] <=> Nitrazepam, Benzalin, Neozepam [periplasm]. Nitrazepam, Benzalin, Neozepam diffusion extracellular to periplasm, no gene assigned.
- Nitrazepam, Benzalin, Neozepam [periplasm] <=> Nitrazepam, Benzalin, Neozepam [cytosol]. Nitrazepam transport, reversible, hypothetical reaction, periplasmatic, no gene assigned.
- O2 [periplasm] => O2 [cytosol]. O2 transport in via diffusion, periplasmatic, no gene assigned.
- O2 [extracellular space] <=> O2 [periplasm]. O2 diffusion extracellular to periplasm, no gene assigned.
- octadecanoate (n-C18:0) [extracellular space] <=> octadecanoate (n-C18:0) [periplasm]. octadecanoate (n-C18:0) diffusion extracellular to periplasm, no gene assigned.
- H+ [periplasm] + octadecanoate (n-C18:0) [periplasm] => H+ [cytosol] + octadecanoate (n-C18:0) [cytosol]. Octadecanoate transport via proton symport, periplasmatic, no gene assigned.
- oxalate(2-) [cytosol] => oxalate(2-) [periplasm]. Oxalate secretion by diffusion, periplasmatic, no gene assigned.
- oxalate(2-) [extracellular space] <=> oxalate(2-) [periplasm]. oxalate(2-) diffusion extracellular to periplasm, no gene assigned.
- Lead [extracellular space] <=> Lead [periplasm]. Lead diffusion extracellular to periplasm, no gene assigned.
- ATP [cytosol] + H2O [cytosol] + Lead [cytosol] => ADP [cytosol] + H+ [cytosol] + Lead [periplasm] + phosphate [cytosol]. Lead (Pb+2) ABC transporter, periplasmatic, no gene assigned.
- Protoheme [extracellular space] <=> Protoheme [periplasm]. Protoheme diffusion extracellular to periplasm, no gene assigned.
- ATP [cytosol] + H2O [cytosol] + Protoheme [periplasm] => ADP [cytosol] + H+ [cytosol] + Protoheme [cytosol] + phosphate [cytosol]. Heme transport via ABC system, periplasmatic, no gene assigned.
- L-phenylalanine [extracellular space] <=> L-phenylalanine [periplasm]. L-phenylalanine diffusion extracellular to periplasm, no gene assigned.
- H+ [periplasm] + L-phenylalanine [periplasm] <=> H+ [cytosol] + L-phenylalanine [cytosol]. L-phenylalanine reversible transport via proton symport, periplasmatic, no gene assigned.
- ATP [cytosol] + H2O [cytosol] + phosphate [periplasm] => ADP [cytosol] + H+ [cytosol] + 2 phosphate [cytosol]. phosphate transport via ABC system, periplasmatic, no gene assigned.
- H+ [periplasm] + phosphate [periplasm] => H+ [cytosol] + phosphate [cytosol]. PIt6b irreversible, periplasmatic, no gene assigned.
- 3 Sodium [periplasm] + phosphate [periplasm] => 3 Sodium [cytosol] + phosphate [cytosol]. PIt7ir, periplasmatic, no gene assigned.
- phosphate [extracellular space] <=> phosphate [periplasm]. hydrogenphosphate diffusion extracellular to periplasm, no gene assigned.
- (R)-Pantothenate [extracellular space] <=> (R)-Pantothenate [periplasm]. (R)-Pantothenate diffusion extracellular to periplasm, no gene assigned.
- Sodium [periplasm] + (R)-Pantothenate [periplasm] => Sodium [cytosol] + (R)-Pantothenate [cytosol]. Pantothenate sodium symporter, periplasmatic, no gene assigned.
- H+ [cytosol] + Diphosphate [cytosol] => H+ [periplasm] + Diphosphate [periplasm]. Diphosphate export via proton symport, periplasmatic, no gene assigned.
- Diphosphate [extracellular space] <=> Diphosphate [periplasm]. Diphosphate diffusion extracellular to periplasm, no gene assigned.
- Phenylpropanoate [extracellular space] <=> Phenylpropanoate [periplasm]. Phenylpropanoate diffusion extracellular to periplasm, no gene assigned.
- H+ [periplasm] + Phenylpropanoate [periplasm] <=> H+ [cytosol] + Phenylpropanoate [cytosol]. 3-phenylpropionate transport via proton symport, reversible, periplasmatic, no gene assigned.
- L-proline [extracellular space] <=> L-proline [periplasm]. L-proline diffusion extracellular to periplasm, no gene assigned.
- L-proline [periplasm] <=> L-proline [cytosol]. Transport of Proline via Pat4, periplasmatic, no gene assigned.
- ATP [cytosol] + H2O [cytosol] + L-proline [periplasm] => ADP [cytosol] + H+ [cytosol] + phosphate [cytosol] + L-proline [cytosol]. L-proline transport via ABC system, periplasmatic, no gene assigned.
- H+ [periplasm] + L-proline [periplasm] => H+ [cytosol] + L-proline [cytosol]. L proline transport in via proton symport, periplasmatic, no gene assigned.
- Sodium [periplasm] + L-proline [periplasm] => Sodium [cytosol] + L-proline [cytosol]. Na+/Proline-L Symporter, periplasmatic, no gene assigned.
- R406 [extracellular space] <=> R406 [periplasm]. R406 diffusion extracellular to periplasm, no gene assigned.
- R788 (Fostamatinib) [extracellular space] <=> R788 (Fostamatinib) [periplasm]. R788 (Fostamatinib) diffusion extracellular to periplasm, no gene assigned.
- Raffinose [extracellular space] <=> Raffinose [periplasm]. Raffinose diffusion extracellular to periplasm, no gene assigned.
- ATP [cytosol] + H2O [cytosol] + Raffinose [periplasm] => ADP [cytosol] + H+ [cytosol] + phosphate [cytosol] + Raffinose [cytosol]. raffinose transport via ABC system (import), periplasmatic, no gene assigned.
- D-ribose [extracellular space] <=> D-ribose [periplasm]. D-ribose diffusion extracellular to periplasm, no gene assigned.
- ATP [cytosol] + H2O [cytosol] + D-ribose [periplasm] => ADP [cytosol] + H+ [cytosol] + phosphate [cytosol] + D-ribose [cytosol]. D-ribose transport via ABC system, periplasmatic (EC 3.6.3.17), no gene assigned.
- ATP [cytosol] + H2O [cytosol] + D-ribose [cytosol] => ADP [cytosol] + H+ [cytosol] + phosphate [cytosol] + D-ribose [periplasm]. D-ribose transport out via ABC system, periplasmatic, no gene assigned.
- L-Rhamnose [extracellular space] <=> L-Rhamnose [periplasm]. L-Rhamnose diffusion extracellular to periplasm, no gene assigned.
- H+ [periplasm] + L-Rhamnose [periplasm] <=> H+ [cytosol] + L-Rhamnose [cytosol]. L-rhamnose transport via proton symport, periplasmatic, no gene assigned.
- Salicin [extracellular space] <=> Salicin [periplasm]. Salicin diffusion extracellular to periplasm, no gene assigned.
- Phosphoenolpyruvate [cytosol] + Salicin [periplasm] => Pyruvate [cytosol] + Salicin 6-phosphate [cytosol]. salicin transport via PEP:Pyr PTS, periplasmatic, no gene assigned.
- D-glucitol [extracellular space] <=> D-glucitol [periplasm]. D-glucitol diffusion extracellular to periplasm, no gene assigned.
- Phosphoenolpyruvate [cytosol] + D-glucitol [periplasm] => Pyruvate [cytosol] + D-Sorbitol 6-phosphate [cytosol]. D sorbitol transport via PEPPyr PTS, periplasmatic, no gene assigned.
- H+ [periplasm] + D-glucitol [periplasm] <=> H+ [cytosol] + D-glucitol [cytosol]. D sorbitol transport in via proton symport, periplasmatic, no gene assigned.
- D-serine [extracellular space] <=> D-serine [periplasm]. D-serine diffusion extracellular to periplasm, no gene assigned.
- H+ [periplasm] + D-serine [periplasm] <=> H+ [cytosol] + D-serine [cytosol]. d_Serine transport via proton symport, periplasmatic, no gene assigned.
- L-serine [extracellular space] <=> L-serine [periplasm]. L-serine diffusion extracellular to periplasm, no gene assigned.
- H+ [periplasm] + L-serine [periplasm] <=> H+ [cytosol] + L-serine [cytosol]. L-serine reversible transport via proton symport, periplasmatic, no gene assigned.
- Siroheme [extracellular space] <=> Siroheme [periplasm]. Siroheme diffusion extracellular to periplasm, no gene assigned.
- ATP [cytosol] + H2O [cytosol] + Siroheme [periplasm] => ADP [cytosol] + H+ [cytosol] + phosphate [cytosol] + Siroheme [cytosol]. Siroheme transport via ABC system, periplasmatic, no gene assigned.
- sulfate [extracellular space] <=> sulfate [periplasm]. sulfate diffusion extracellular to periplasm, no gene assigned.
- H+ [periplasm] + sulfate [periplasm] <=> H+ [cytosol] + sulfate [cytosol]. sulfate transport in via proton symport, periplasmatic, no gene assigned.
- ATP [cytosol] + H2O [cytosol] + sulfate [periplasm] => ADP [cytosol] + H+ [cytosol] + phosphate [cytosol] + sulfate [cytosol]. sulfate transport via ABC system, periplasmatic (EC 3.6.3.25), no gene assigned.
- Spermidine [extracellular space] <=> Spermidine [periplasm]. Spermidine diffusion extracellular to periplasm, no gene assigned.
- ATP [cytosol] + H2O [cytosol] + Spermidine [periplasm] => ADP [cytosol] + H+ [cytosol] + phosphate [cytosol] + Spermidine [cytosol]. spermidine transport via ABC system, periplasmatic (EC 3.6.3.31), no gene assigned.
- Stachyose [extracellular space] <=> Stachyose [periplasm]. Stachyose diffusion extracellular to periplasm, no gene assigned.
- ATP [cytosol] + H2O [cytosol] + Stachyose [periplasm] => ADP [cytosol] + H+ [cytosol] + phosphate [cytosol] + Stachyose [cytosol]. stachyose transport via ABC system (import), periplasmatic, no gene assigned.
- Sucrose [extracellular space] <=> Sucrose [periplasm]. Sucrose diffusion extracellular to periplasm, no gene assigned.
- Phosphoenolpyruvate [cytosol] + Sucrose [periplasm] => Pyruvate [cytosol] + Sucrose 6-phosphate [cytosol]. sucrose transport via PEP:Pyr PTS, periplasmatic, no gene assigned.
- sulfoacetate [extracellular space] <=> sulfoacetate [periplasm]. sulfoacetate diffusion extracellular to periplasm, no gene assigned.
- ATP [cytosol] + H2O [cytosol] + sulfoacetate [periplasm] => ADP [cytosol] + H+ [cytosol] + phosphate [cytosol] + sulfoacetate [cytosol]. sulfoacetate transport via ABC system, periplasmatic, no gene assigned.
- Taurine [extracellular space] <=> Taurine [periplasm]. Taurine diffusion extracellular to periplasm, no gene assigned.
- ATP [cytosol] + H2O [cytosol] + Taurine [periplasm] => ADP [cytosol] + H+ [cytosol] + phosphate [cytosol] + Taurine [cytosol]. taurine transport via ABC system, periplasmatic (EC 3.6.3.36), no gene assigned.
- Thiamin [extracellular space] <=> Thiamin [periplasm]. Thiamin diffusion extracellular to periplasm, no gene assigned.
- ATP [cytosol] + H2O [cytosol] + Thiamin [periplasm] => ADP [cytosol] + H+ [cytosol] + phosphate [cytosol] + Thiamin [cytosol]. thiamine transport via ABC system, periplasmatic, no gene assigned.
- H+ [cytosol] + Thiamin [periplasm] <=> H+ [periplasm] + Thiamin [cytosol]. Thiamine Transport in via Proton Antiport, periplasmatic, no gene assigned.
- Thymidine [extracellular space] <=> Thymidine [periplasm]. Thymidine diffusion extracellular to periplasm, no gene assigned.
- H+ [periplasm] + Thymidine [periplasm] <=> H+ [cytosol] + Thymidine [cytosol]. Thymidine Transport in via Proton Symport Reversible, periplasmatic, no gene assigned.
- Trehalose [extracellular space] <=> Trehalose [periplasm]. Trehalose diffusion extracellular to periplasm, no gene assigned.
- Phosphoenolpyruvate [cytosol] + Trehalose [periplasm] => Pyruvate [cytosol] + alpha,alpha-Trehalose 6-phosphate [cytosol]. trehalose transport via PEP:Pyr PTS, periplasmatic (EC 2.7.1.69), no gene assigned.
- L-tryptophan [extracellular space] <=> L-tryptophan [periplasm]. L-tryptophan diffusion extracellular to periplasm, no gene assigned.
- H+ [periplasm] + L-tryptophan [periplasm] <=> H+ [cytosol] + L-tryptophan [cytosol]. L-tryptophan reversible transport via proton symport, periplasmatic, no gene assigned.
- thiosulfate(2-) [extracellular space] <=> thiosulfate(2-) [periplasm]. thiosulfate(2-) diffusion extracellular to periplasm, no gene assigned.
- ATP [cytosol] + H2O [cytosol] + thiosulfate(2-) [periplasm] => ADP [cytosol] + H+ [cytosol] + phosphate [cytosol] + thiosulfate(2-) [cytosol]. thiosulfate transport via ABC system, periplasmatic (EC 3.6.3.25), no gene assigned.
- tetradecanoate (n-C14:0) [extracellular space] <=> tetradecanoate (n-C14:0) [periplasm]. tetradecanoate (n-C14:0) diffusion extracellular to periplasm, no gene assigned.
- H+ [periplasm] + tetradecanoate (n-C14:0) [periplasm] => H+ [cytosol] + tetradecanoate (n-C14:0) [cytosol]. Tetradecanoate transport via proton symport, periplasmatic, no gene assigned.
- L-tyrosine [extracellular space] <=> L-tyrosine [periplasm]. L-tyrosine diffusion extracellular to periplasm, no gene assigned.
- uracil [extracellular space] <=> uracil [periplasm]. uracil diffusion extracellular to periplasm, no gene assigned.
- H+ [periplasm] + uracil [periplasm] => H+ [cytosol] + uracil [cytosol]. uracil transport in via proton symport, periplasmatic, no gene assigned.
- Uridine [extracellular space] <=> Uridine [periplasm]. Uridine diffusion extracellular to periplasm, no gene assigned.
- H+ [periplasm] + Uridine [periplasm] <=> H+ [cytosol] + Uridine [cytosol]. Uridine Transport in via Proton Symport Reversible, periplasmatic, no gene assigned.
- L-valine [extracellular space] <=> L-valine [periplasm]. L-valine diffusion extracellular to periplasm, no gene assigned.
- ATP [cytosol] + H2O [cytosol] + L-valine [periplasm] => ADP [cytosol] + H+ [cytosol] + phosphate [cytosol] + L-valine [cytosol]. L-valine transport via ABC system, periplasmatic, no gene assigned.
- H+ [periplasm] + L-valine [periplasm] <=> H+ [cytosol] + L-valine [cytosol]. L-valine reversible transport via proton symport, periplasmatic, no gene assigned.
- Xanthine [extracellular space] <=> Xanthine [periplasm]. Xanthine diffusion extracellular to periplasm, no gene assigned.
- H+ [periplasm] + Xanthine [periplasm] => H+ [cytosol] + Xanthine [cytosol]. xanthine transport in via proton symport, periplasmatic, no gene assigned.
- aldehydo-D-xylose [extracellular space] <=> aldehydo-D-xylose [periplasm]. aldehydo-D-xylose diffusion extracellular to periplasm, no gene assigned.
- ATP [cytosol] + H2O [cytosol] + aldehydo-D-xylose [periplasm] => ADP [cytosol] + H+ [cytosol] + phosphate [cytosol] + aldehydo-D-xylose [cytosol]. D-xylose transport via ABC system, periplasmatic, no gene assigned.
- aldehydo-D-xylose [periplasm] <=> aldehydo-D-xylose [cytosol]. D-Xylose Reversible Transport, periplasmatic, no gene assigned.

Subsystem: Transport, periplasmatic